One subsystem of EMBL GEMs Congregibacter litoralis KT71, a genome-scale metabolic model of Congregibacter litoralis KT71: 3 reactions and 6 genes.
The model file names no subsystems; reactions are grouped by the subsystem or pathway that their identifiers have in BiGG, VMH, KEGG or MetaCyc, so a group may be only a fragment of its pathway.

reaction | equation | compartment | EC | gene rule | PMID
Acyl-CoA dehydrogenase (butanoyl-CoA) | Crotonoyl-CoA + H+ + NADH → Butanoyl-CoA + NAD+ | cytosol | 1.3.99.2 | WP_008293550.1 or WP_008295298.1 or WP_040363434.1 | -
Acyl-CoA dehydrogenase (hexanoyl-CoA) | H+ + Trans-Hex-2-enoyl-CoA + NADH → Hexanoyl-CoA (n-C6:0CoA) + NAD+ | cytosol | 1.3.1.44 | WP_008293550.1 or WP_008295298.1 | -
Fatty acid  CoA ligase  tetradecanoate | ATP + CoA + Tetradecanoate (n-C14:0) → AMP + Diphosphate + Tetradecanoyl-CoA (n-C14:0CoA) | cytosol | - | WP_008293806.1 or WP_008294005.1 or WP_008294789.1 | -

Subsystem: Fatty Acid Degradation